Phospholipid metabolism in Frieseomelitta varia

Class: Lipid metabolism. Proteins placed by automatic annotation (unreviewed entries).

Other members. Genes: E2986_02218 (A0A833R962), E2986_01268 (A0A833S2P0)
